# RNA biosynthesis > RNA polymerase II-dependent transcription > transcription co-activation > MEDIATOR complex > regulatory kinase module

Organism: Zostera marina
Source: MapMan bin assignment (PLAZA 5.0)

RNA biosynthesis > RNA polymerase II-dependent transcription > transcription co-activation > MEDIATOR complex > regulatory kinase module > component MED12 (2):
Zosma03g26800, Zosma05g26490

RNA biosynthesis > RNA polymerase II-dependent transcription > transcription co-activation > MEDIATOR complex > regulatory kinase module > component MED13 (1):
Zosma03g27160

RNA biosynthesis > RNA polymerase II-dependent transcription > transcription co-activation > MEDIATOR complex > regulatory kinase module > component CDK8 (1):
- Zosma01g00770

RNA biosynthesis > RNA polymerase II-dependent transcription > transcription co-activation > MEDIATOR complex > regulatory kinase module > component CycC (1):
Zosma05g02120

Identifier: 15.3.4.4.4
Parent bin: RNA biosynthesis > RNA polymerase II-dependent transcription > transcription co-activation > MEDIATOR complex
Child terms with annotated genes: RNA biosynthesis > RNA polymerase II-dependent transcription > transcription co-activation > MEDIATOR complex > regulatory kinase module > component MED12 (2); RNA biosynthesis > RNA polymerase II-dependent transcription > transcription co-activation > MEDIATOR complex > regulatory kinase module > component MED13 (1); RNA biosynthesis > RNA polymerase II-dependent transcription > transcription co-activation > MEDIATOR complex > regulatory kinase module > component CDK8 (1); RNA biosynthesis > RNA polymerase II-dependent transcription > transcription co-activation > MEDIATOR complex > regulatory kinase module > component CycC (1)
